# Folate biosynthesis - Bacteroides eggerthii
KEGG pathway beg00790
Organism: Bacteroides eggerthii (Prokaryotes > Bacteria > Bacteroidota > Bacteroides)
Projected from a reference pathway through KEGG orthologs, so not all of it need apply to this organism.
Class: Metabolism > Metabolism of cofactors and vitamins

## Tetrahydrofolate biosynthesis, GTP => THF (module M00126, complete in this genome)
(1) GTP => Formamidopyrimidine nucleoside triphosphate. GTP + H2O <=> Formamidopyrimidine nucleoside triphosphate (R00428, EC 3.5.4.16). Catalysed by GTP cyclohydrolase IA: folE (INE88_01193).
(2) Formamidopyrimidine nucleoside triphosphate => 2,5-Diaminopyrimidine nucleoside triphosphate. Formamidopyrimidine nucleoside triphosphate + H2O <=> 2,5-Diaminopyrimidine nucleoside triphosphate + Formate (R05046, EC 3.5.4.16). Catalysed by GTP cyclohydrolase IA: folE.
(3) 2,5-Diaminopyrimidine nucleoside triphosphate <=> 2,5-Diamino-6-(5'-triphosphoryl-3',4'-trihydroxy-2'-oxopentyl)-amino-4-oxopyrimidine (R05048, EC 3.5.4.16). Catalysed by GTP cyclohydrolase IA: folE.
(4) 2,5-Diamino-6-(5'-triphosphoryl-3',4'-trihydroxy-2'-oxopentyl)-amino-4-oxopyrimidine => 7,8-Dihydroneopterin 3'-triphosphate. 7,8-Dihydroneopterin 3'-triphosphate + H2O <=> 2,5-Diamino-6-(5'-triphosphoryl-3',4'-trihydroxy-2'-oxopentyl)-amino-4-oxopyrimidine (R04639, EC 3.5.4.16). Catalysed by GTP cyclohydrolase IA: folE.
(5) 7,8-Dihydroneopterin 3'-triphosphate => Dihydroneopterin phosphate. Reaction R04638. No gene is listed for this step.
(6) Dihydroneopterin phosphate => 7,8-Dihydroneopterin. Reaction R04621. No gene is listed for this step.
Alternative to steps 5-6: 7,8-Dihydroneopterin 3'-triphosphate => 7,8-Dihydroneopterin. 7,8-Dihydroneopterin 3'-triphosphate + 3 H2O <=> 7,8-Dihydroneopterin + 3 Orthophosphate (R04620, EC 3.1.3.1). Catalysed by alkaline phosphatase: phoB (INE88_01513).
(7) 7,8-Dihydroneopterin => 6-(Hydroxymethyl)-7,8-dihydropterin. 7,8-Dihydroneopterin <=> Glycolaldehyde + 6-(Hydroxymethyl)-7,8-dihydropterin (R03504, EC 4.1.2.25). Catalysed by 7,8-dihydroneopterin aldolase/epimerase/oxygenase: folB (INE88_01146).
(8) 6-(Hydroxymethyl)-7,8-dihydropterin => 6-Hydroxymethyl-7,8-dihydropterin diphosphate. ATP + 6-(Hydroxymethyl)-7,8-dihydropterin <=> AMP + 6-Hydroxymethyl-7,8-dihydropterin diphosphate (R03503, EC 2.7.6.3). Catalysed by 2-amino-4-hydroxy-6-hydroxymethyldihydropteridine diphosphokinase: sulD (INE88_01788), INE88_03684.
(9) From the product of step 7: 6-(Hydroxymethyl)-7,8-dihydropterin => Dihydropteroate. 6-(Hydroxymethyl)-7,8-dihydropterin + 4-Aminobenzoate <=> Dihydropteroate + H2O (R03066, EC 2.5.1.15). Catalysed by dihydropteroate synthase: folP (INE88_01523).
(10) From the product of step 8: 6-Hydroxymethyl-7,8-dihydropterin diphosphate => Dihydropteroate. 6-Hydroxymethyl-7,8-dihydropterin diphosphate + 4-Aminobenzoate <=> Diphosphate + Dihydropteroate (R03067, EC 2.5.1.15). Catalysed by dihydropteroate synthase: folP.
(11) Dihydropteroate => Dihydrofolate. ATP + Dihydropteroate + L-Glutamate <=> ADP + Orthophosphate + Dihydrofolate (R02237, EC 6.3.2.12, 6.3.2.17). Catalysed by dihydrofolate synthase / folylpolyglutamate synthase: fpgS (INE88_00156).
(12) Dihydrofolate <=> Tetrahydrofolate. Tetrahydrofolate + NAD+ <=> Dihydrofolate + NADH + H+ (R00936, EC 1.5.1.3). Catalysed by dihydrofolate reductase: folA (INE88_00952). Alternatively: Tetrahydrofolate + NADP+ <=> Dihydrofolate + NADPH + H+ (R00939, EC 1.5.1.3). Catalysed by dihydrofolate reductase: folA.

## PreQ1 biosynthesis, GTP => 7-Aminomethyl-7-deazaguanine (module M00988, complete in this genome)
(1) GTP => Formamidopyrimidine nucleoside triphosphate. Reaction R00428 (folE), as in step 1 of module M00126.
(2) Formamidopyrimidine nucleoside triphosphate => 2,5-Diaminopyrimidine nucleoside triphosphate. Reaction R05046 (folE), as in step 2 of module M00126.
(3) 2,5-Diaminopyrimidine nucleoside triphosphate => 2,5-Diamino-6-(5'-triphosphoryl-3',4'-trihydroxy-2'-oxopentyl)-amino-4-oxopyrimidine. Reaction R05048 (folE), as in step 3 of module M00126.
(4) 2,5-Diamino-6-(5'-triphosphoryl-3',4'-trihydroxy-2'-oxopentyl)-amino-4-oxopyrimidine => 7,8-Dihydroneopterin 3'-triphosphate. Reaction R04639 (folE), as in step 4 of module M00126.
(5) 7,8-Dihydroneopterin 3'-triphosphate => 6-Carboxy-5,6,7,8-tetrahydropterin. 7,8-Dihydroneopterin 3'-triphosphate + H2O <=> 6-Carboxy-5,6,7,8-tetrahydropterin + Acetaldehyde + Triphosphate (R09959, EC 4.1.2.50). Catalysed by 6-pyruvoyltetrahydropterin/6-carboxytetrahydropterin synthase: queD (INE88_03023).
(6) 6-Carboxy-5,6,7,8-tetrahydropterin => 7-Carboxy-7-carbaguanine. 6-Carboxy-5,6,7,8-tetrahydropterin <=> 7-Carboxy-7-carbaguanine + Ammonia (R10002, EC 4.3.99.3). Catalysed by 7-carboxy-7-deazaguanine synthase: queE (INE88_03024).
(7) 7-Carboxy-7-carbaguanine => 7-Cyano-7-carbaguanine. 2 ATP + Ammonia + 7-Carboxy-7-carbaguanine <=> 2 AMP + 2 Diphosphate + 7-Cyano-7-carbaguanine (R09978, EC 6.3.4.20). Catalysed by 7-cyano-7-deazaguanine synthase: queC (INE88_00189).
(8) 7-Cyano-7-carbaguanine => 7-Aminomethyl-7-carbaguanine. 7-Aminomethyl-7-carbaguanine + 2 NADP+ <=> 7-Cyano-7-carbaguanine + 2 NADPH + 2 H+ (R07605, EC 1.7.1.13). Catalysed by 7-cyano-7-deazaguanine reductase: queF (INE88_00188).

## Further reactions
GTP => 2,5-Diamino-6-(5-phospho-D-ribosylamino)pyrimidin-4(3H)-one. GTP + 4 H2O <=> Formate + 2,5-Diamino-6-(5-phospho-D-ribosylamino)pyrimidin-4(3H)-one + 2 Orthophosphate (R00425, EC 3.5.4.25). Catalysed by 3,4-dihydroxy 2-butanone 4-phosphate synthase / GTP cyclohydrolase II: ribBA (INE88_01316).
7,8-Dihydroneopterin 3'-triphosphate => 6-Pyruvoyltetrahydropterin. 7,8-Dihydroneopterin 3'-triphosphate <=> 6-Pyruvoyltetrahydropterin + Triphosphate (R04286, EC 4.2.3.12). Catalysed by 6-pyruvoyltetrahydropterin/6-carboxytetrahydropterin synthase: queD.
GTP => (8S)-3',8-Cyclo-7,8-dihydroguanosine 5'-triphosphate. GTP + S-Adenosyl-L-methionine + Reduced acceptor <=> (8S)-3',8-Cyclo-7,8-dihydroguanosine 5'-triphosphate + 5'-Deoxyadenosine + L-Methionine + Acceptor (R09394, EC 4.1.99.22). Catalysed by GTP 3',8-cyclase: INE88_00483.
7,8-Dihydroneopterin => 7,8-Dihydroxanthopterin. 7,8-Dihydroneopterin + Oxygen <=> 7,8-Dihydroxanthopterin + Formate + Glycolaldehyde (R11037, EC 1.13.11.81). Catalysed by 7,8-dihydroneopterin aldolase/epimerase/oxygenase: folB.
7,8-Dihydroneopterin <=> 7,8-Dihydromonapterin (R11073, EC 5.1.99.8). Catalysed by 7,8-dihydroneopterin aldolase/epimerase/oxygenase: folB.
4-(beta-D-Ribofuranosyl)aniline 5'-phosphate + 6-Hydroxymethyl-7,8-dihydropterin diphosphate => N-[(7,8-Dihydropterin-6-yl)methyl]-4-(beta-D-ribofuranosyl)aniline 5'-phosphate. 6-Hydroxymethyl-7,8-dihydropterin diphosphate + 4-(beta-D-Ribofuranosyl)aniline 5'-phosphate <=> N-[(7,8-Dihydropterin-6-yl)methyl]-4-(beta-D-ribofuranosyl)aniline 5'-phosphate + Diphosphate (R10339, EC 2.5.1.105). Catalysed by 7,8-dihydropterin-6-yl-methyl-4-(beta-D-ribofuranosyl)aminobenzene 5'-phosphate synthase: INE88_01253.
Dihydrofolate <=> Folate. Dihydrofolate + NAD+ <=> Folate + NADH + H+ (R02235, EC 1.5.1.3). Catalysed by dihydrofolate reductase: folA.
Folate => Tetrahydrofolate. Tetrahydrofolate + 2 NAD+ <=> Folate + 2 NADH + 2 H+ (R00937, EC 1.5.1.3). Catalysed by dihydrofolate reductase: folA.
Tetrahydrofolate <=> THF-L-glutamate. ATP + Tetrahydrofolate + L-Glutamate <=> ADP + Orthophosphate + THF-L-glutamate (R00942, EC 6.3.2.17). Catalysed by dihydrofolate synthase / folylpolyglutamate synthase: fpgS.
Folate => Tetrahydrofolate. Tetrahydrofolate + 2 NADP+ <=> Folate + 2 NADPH + 2 H+ (R00940, EC 1.5.1.3). Catalysed by dihydrofolate reductase: folA.
Dihydrofolate <=> Folate. Dihydrofolate + NADP+ <=> Folate + NADPH + H+ (R02236, EC 1.5.1.3). Catalysed by dihydrofolate reductase: folA.
7,8-Dihydrobiopterin => Tetrahydrobiopterin. Tetrahydrobiopterin + NADP+ <=> 7,8-Dihydrobiopterin + NADPH + H+ (R11765, EC 1.5.1.3). Catalysed by dihydrofolate reductase: folA.
Chorismate => 4-Amino-4-deoxychorismate. Chorismate + L-Glutamine <=> 4-Amino-4-deoxychorismate + L-Glutamate (R01716, EC 2.6.1.85). Catalysed by para-aminobenzoate synthetase component I: INE88_02339.
4-Amino-4-deoxychorismate => 4-Aminobenzoate. 4-Amino-4-deoxychorismate <=> 4-Aminobenzoate + Pyruvate (R05553, EC 4.1.3.38). Catalysed by 4-amino-4-deoxychorismate lyase: INE88_02338.
THF-polyglutamate <=> THF-polyglutamate. ATP + THF-polyglutamate(n) + L-Glutamate <=> ADP + Orthophosphate + THF-polyglutamate(n+1) (R04241, EC 6.3.2.17). Catalysed by dihydrofolate synthase / folylpolyglutamate synthase: fpgS.

## Compounds on the reference map, across all species
GTP; Tetrahydrofolate; 5-Phospho-alpha-D-ribose 1-diphosphate; 4-Hydroxybenzoate; Chorismate; Glycolaldehyde; Dihydrobiopterin; Tetrahydrobiopterin; Dihydrofolate; Folate; 4-Aminobenzoate; Sepiapterin; Dihydropteroate; 5,6,7,8-Tetrahydromethanopterin; 6-(Hydroxymethyl)-7,8-dihydropterin; 2,5-Diamino-6-(5-phospho-D-ribosylamino)pyrimidin-4(3H)-one; Pyrimidodiazepine; 7,8-Dihydrobiopterin; THF-polyglutamate; 6-Pyruvoyltetrahydropterin; 6-Lactoyl-5,6,7,8-tetrahydropterin; 6-Hydroxymethyl-7,8-dihydropterin diphosphate; 7,8-Dihydroneopterin; 7,8-Dihydroneopterin 3'-triphosphate; Formamidopyrimidine nucleoside triphosphate; 2,5-Diaminopyrimidine nucleoside triphosphate; Molybdopterin; Dihydroneopterin phosphate; Neopterin; 7,8-Dihydromethanopterin; 2,5-Diamino-6-(5'-triphosphoryl-3',4'-trihydroxy-2'-oxopentyl)-amino-4-oxopyrimidine; Biopterin; THF-L-glutamate; 4-Amino-4-deoxychorismate; 4a-Hydroxytetrahydrobiopterin; 7-Cyano-7-carbaguanine; 7-Aminomethyl-7-carbaguanine; Molybdoenzyme molybdenum cofactor; Precursor Z; Tetrahydrosarcinapterin; Adenylated molybdopterin; Guanylyl molybdenum cofactor; 6-Carboxy-5,6,7,8-tetrahydropterin; 7-Carboxy-7-carbaguanine; L-threo-Tetrahydrobiopterin; 4-(beta-D-Ribofuranosyl)aniline 5'-phosphate; N-[(7,8-Dihydropterin-6-yl)methyl]-4-(beta-D-ribofuranosyl)aniline 5'-phosphate; 7,8-Dihydroneopterin 2'-phosphate; 7,8-Dihydroneopterin 2',3'-cyclic phosphate; 5,6,7,8-Tetrahydromonapterin; 7,8-Dihydromonapterin; 7,8-Dihydroxanthopterin; 7,8-Dihydromonapterin 3'-triphosphate; 4-(beta-D-Ribofuranosyl)phenol 5'-phosphate; (8S)-3',8-Cyclo-7,8-dihydroguanosine 5'-triphosphate; Cytidylyl molybdenum cofactor; Thio-molybdenum cofactor; 6-(1'-Hydroxy-2'-oxopropyl)-tetrahydropterin

## Modules complete in this genome
Tetrahydrofolate biosynthesis, GTP => THF (M00126)
PreQ1 biosynthesis, GTP => 7-Aminomethyl-7-deazaguanine (M00988)

## Related pathways
Purine metabolism; Benzoate degradation; Phenylalanine, tyrosine and tryptophan biosynthesis; One carbon pool by folate; Methane metabolism
